Organism: Cudoniella acicularis. Proteins placed by automatic annotation (unreviewed entries).

Member: trimethyllysine dioxygenase (EC 1.14.11.8). Genes: G7Y89_g11634 (A0A8H4RAJ8)
  N(6),N(6),N(6)-trimethyl-L-lysine + 2-oxoglutarate + O2 = (3S)-3-hydroxy-N(6),N(6),N(6)-trimethyl-L-lysine + succinate + CO2 [RHEA:14181]

Pathway: carnitine biosynthesis (amine and polyamine biosynthesis) in Cudoniella acicularis.
